Organism: Empedobacter brevis NBRC 14943 = ATCC 43319. Proteins placed by automatic annotation (unreviewed entries).

Sub-pathway: glycine from L-threonine
Step 2 of 2: glycine C-acetyltransferase (EC 2.3.1.29). Genes: kbl (EB1_33380, A0A511NM79)
  glycine + acetyl-CoA = (2S)-2-amino-3-oxobutanoate + CoA [RHEA:20736]

Pathway: L-threonine degradation via oxydo-reductase pathway (amino-acid degradation) in Empedobacter brevis NBRC 14943 = ATCC 43319.
